Threonine and Lysine Metabolism in Bacillus boroniphilus JCM 21738
Subsystem of EMBL GEMs Bacillus boroniphilus JCM 21738, a genome-scale metabolic model of Bacillus boroniphilus JCM 21738. It holds 11 reactions and 12 genes.
The model file names no subsystems; reactions are grouped by the subsystem or pathway that their identifiers have in BiGG, VMH, KEGG or MetaCyc, so a group may be only a fragment of its pathway.

1. Aspartate kinase, EC 2.7.2.4
   L-Aspartate + ATP <=> 4-Phospho-L-aspartate + ADP  (cytosol)
   Genes: WP_023614836.1 or WP_023627079.1

2. Aspartate-semialdehyde dehydrogenase, EC 1.2.1.11
   L-Aspartate 4-semialdehyde + NADP+ + Phosphate <=> 4-Phospho-L-aspartate + H+ + NADPH  (cytosol)

3. L-allo-threonine dehydrogenase, EC 1.1.1.381
   L-Allo-threonine + NADP+ <=> L-2-Amino-3-oxobutanoate + H+ + NADPH  (cytosol)
   Genes: WP_023627432.1 or WP_031307770.1

4. Homoserine dehydrogenase (NADPH), EC 1.1.1.3
   L-Homoserine + NADP+ <=> L-Aspartate 4-semialdehyde + H+ + NADPH  (cytosol)

5. Dihydrodipicolinate synthase
   L-Aspartate 4-semialdehyde + Pyruvate => 2,3-Dihydrodipicolinate + H+ + 2 H2O  (cytosol)
   Genes: WP_023614835.1

6. Dihydrodipicolinate reductase (NADPH), EC 1.3.1.26
   2,3-Dihydrodipicolinate + H+ + NADPH => NADP+ + 2,3,4,5-Tetrahydrodipicolinate  (cytosol)
   Genes: WP_023627561.1

7. Tetrahydrodipicolinate succinylase, EC 2.3.1.117
   H2O + Succinyl-CoA + 2,3,4,5-Tetrahydrodipicolinate => CoA + N-Succinyl-2-L-amino-6-oxoheptanedioate  (cytosol)
   Genes: WP_023613914.1

8. Succinyldiaminopimelate transaminase, EC 2.6.1.17
   2-Oxoglutarate + N-Succinyl-LL-2,6-diaminoheptanedioate <=> L-Glutamate + N-Succinyl-2-L-amino-6-oxoheptanedioate  (cytosol)
   Genes: WP_023614609.1

9. Succinyl-diaminopimelate desuccinylase, EC 3.5.1.18
   H2O + N-Succinyl-LL-2,6-diaminoheptanedioate => LL-2,6-Diaminoheptanedioate + Succinate  (cytosol)
   Genes: WP_023625786.1 or WP_052019771.1

10. Diaminopimelate epimerase, EC 5.1.1.7
   LL-2,6-Diaminoheptanedioate <=> Meso-2,6-Diaminoheptanedioate  (cytosol)
   Genes: WP_023627723.1

11. Diaminopimelate decarboxylase, EC 4.1.1.20
   Meso-2,6-Diaminoheptanedioate + H+ => CO2 + L-Lysine  (cytosol)
   Genes: WP_023627469.1

Genes: WP_023614836.1, WP_023627079.1, WP_023627432.1, WP_031307770.1, WP_023627469.1, WP_023627723.1, WP_023627561.1, WP_023614835.1, WP_023625786.1, WP_052019771.1, WP_023614609.1, WP_023613914.1